# Protein homeostasis > ubiquitin-proteasome system > ubiquitin-fold protein conjugation > UFM conjugation

Organism: Physcomitrium patens
Source: MapMan bin assignment (MapMan store resource 542)

Protein homeostasis > ubiquitin-proteasome system > ubiquitin-fold protein conjugation > UFM conjugation > ubiquitin-fold protein (UFM) (1):
- pp3c6_16720v3.1

Protein homeostasis > ubiquitin-proteasome system > ubiquitin-fold protein conjugation > UFM conjugation > UFM-activating E1 protein (1):
- pp3c7_23140v3.1

Protein homeostasis > ubiquitin-proteasome system > ubiquitin-fold protein conjugation > UFM conjugation > UFM-conjugation E2 protein (1):
pp3c16_2350v3.1

Protein homeostasis > ubiquitin-proteasome system > ubiquitin-fold protein conjugation > UFM conjugation > UFM-ligase E3 protein (1):
pp3c8_20630v3.1

Protein homeostasis > ubiquitin-proteasome system > ubiquitin-fold protein conjugation > UFM conjugation > substrate adaptor protein (DDRGK1) (1):
pp3c20_19360v3.1

Identifier: 19.2.2.6
Parent bin: Protein homeostasis > ubiquitin-proteasome system > ubiquitin-fold protein conjugation
Child terms with annotated genes: Protein homeostasis > ubiquitin-proteasome system > ubiquitin-fold protein conjugation > UFM conjugation > ubiquitin-fold protein (UFM) (1); Protein homeostasis > ubiquitin-proteasome system > ubiquitin-fold protein conjugation > UFM conjugation > UFM-activating E1 protein (1); Protein homeostasis > ubiquitin-proteasome system > ubiquitin-fold protein conjugation > UFM conjugation > UFM-conjugation E2 protein (1); Protein homeostasis > ubiquitin-proteasome system > ubiquitin-fold protein conjugation > UFM conjugation > UFM-ligase E3 protein (1); Protein homeostasis > ubiquitin-proteasome system > ubiquitin-fold protein conjugation > UFM conjugation > substrate adaptor protein (DDRGK1) (1)
